Purine salvage in Burkholderia cepacia ATCC 25416

Genome GCF_003546465.1 (Betaproteobacteria); 3 of 5 orthologous groups present.

- Apt, Adenine/guanine phosphoribosyltransferases (COG0503; EC 2.4.2.7): DM41_RS05290 (WP_011353218.1, 188 aa)
- HptA, Hypoxanthine-guanine phosphoribosyltransferase (COG0634; EC 2.4.2.8): DM41_RS10320 (WP_021159891.1, 183 aa)
- Hpt1, Hypoxanthine phosphoribosyltransferase (COG2236; EC  2.4.2.8;EC 2.4.2.22): DM41_RS18090 (WP_021163124.1, 198 aa)
Not found in this genome: DeoD (COG0813), XapA (COG0005)
